Hypericibacter-adhaerens (paromita98/RECONSTRUCTION-OF-GENOME-SCALE-METABOLIC-MODEL): cardiolipin biosynthesis I
Organism: Hypericibacter adhaerens
33 reactions.

1. CDPdiacylglycerol:sn-glycerol-3-phosphate 3-phosphatidyltransferase, EC 2.7.8.5
   Glycerol-3-phosphate + CDP-diacylglycerol <-> CMP + Phosphatidylglycerophosphate  (cytosol)

2. Phosphatidylglycerophosphate phosphohydrolase, EC 3.1.3.27
   H2O + Phosphatidylglycerophosphate -> Phosphate + H+ + Phosphatidylglycerol  (cytosol)

3. Phosphatidylglycerol phosphate phosphatase (Ecoli), EC 3.1.3.27
   H2O + Phosphatidylglycerophosphate -> Phosphate + H+ + Phospatidylglycerol (Ecoli)  (cytosol)

4. Phosphatidylglycerol synthase (n-C12:0), EC 2.7.8.5
   Glycerol-3-phosphate + CDP-1,2-didodecanoylglycerol -> CMP + Phosphatidylglycerophosphate didodecanoyl  (cytosol)

5. phosphatidylglycerol phosphate phosphatase (n-C14:0), EC 3.1.3.27
   H2O + Phosphatidylglycerophosphate didodecanoyl -> Phosphate + H+ + Phosphatidylglycerol didodecanoyl  (cytosol)

6. Phosphatidylglycerol synthase (n-C14:0), EC 2.7.8.5
   Glycerol-3-phosphate + CDP-1,2-ditetradecanoylglycerol -> CMP + Phosphatidylglycerophosphate ditetradecanoyl  (cytosol)

7. phosphatidylglycerol phosphate phosphatase (n-C14:0), EC 3.1.3.27
   H2O + Phosphatidylglycerophosphate ditetradecanoyl -> Phosphate + H+ + Phosphatidylglycerol ditetradecanoyl  (cytosol)

8. Phosphatidylglycerol synthase (n-C14:1), EC 2.7.8.5
   Glycerol-3-phosphate + CDP-1,2-ditetradec-7-enoylglycerol -> CMP + Phosphatidylglycerophosphate ditetradec-7-enoyl  (cytosol)

9. phosphatidylglycerol phosphate phosphatase (n-C14:1), EC 3.1.3.27
   H2O + Phosphatidylglycerophosphate ditetradec-7-enoyl -> Phosphate + H+ + Phosphatidylglycerol ditetradec-7-enoyl  (cytosol)

10. Phosphatidylglycerol synthase (n-C16:0), EC 2.7.8.5
   Glycerol-3-phosphate + CDP-1,2-dihexadecanoylglycerol -> CMP + Phosphatidylglycerophosphate dihexadecanoyl  (cytosol)

11. phosphatidylglycerol phosphate phosphatase (n-C16:0), EC 3.1.3.27
   H2O + Phosphatidylglycerophosphate dihexadecanoyl -> Phosphate + H+ + Phosphatidylglycerol dihexadecanoyl  (cytosol)

12. Phosphatidylglycerol synthase (n-C16:1), EC 2.7.8.5
   Glycerol-3-phosphate + CDP-1,2-dihexadec-9-enoylglycerol -> CMP + Phosphatidylglycerophosphate dihexadec-9-enoyl  (cytosol)

13. phosphatidylglycerol phosphate phosphatase (n-C16:1), EC 3.1.3.27
   H2O + Phosphatidylglycerophosphate dihexadec-9-enoyl -> Phosphate + H+ + Phosphatidylglycerol dihexadec-9-enoyl  (cytosol)

14. Phosphatidylglycerol synthase (n-C18:0), EC 2.7.8.5
   Glycerol-3-phosphate + CDP-1,2-dioctadecanoylglycerol -> CMP + Phosphatidylglycerophosphate dioctadecanoyl  (cytosol)

15. phosphatidylglycerol phosphate phosphatase (n-C18:0), EC 3.1.3.27
   H2O + Phosphatidylglycerophosphate dioctadecanoyl -> Phosphate + H+ + Phosphatidylglycerol dioctadecanoyl  (cytosol)

16. Phosphatidylglycerol synthase (n-C18:1), EC 2.7.8.5
   Glycerol-3-phosphate + CDP-1,2-dioctadec-11-enoylglycerol -> CMP + Phosphatidylglycerophosphate dioctadec-11-enoyl  (cytosol)

17. phosphatidylglycerol phosphate phosphatase (n-C18:1), EC 3.1.3.27
   H2O + Phosphatidylglycerophosphate dioctadec-11-enoyl -> Phosphate + H+ + Phosphatidylglycerol dioctadec-11-enoyl  (cytosol)

18. isoheptadecanoyl-CDPdiacylglycerol:sn-glycerol-3-phosphate 3-phosphatidyltransferase, EC 2.7.8.5
   Glycerol-3-phosphate + CDP-1,2-diisoheptadecanoylglycerol <-> CMP + Diisoheptadecanoylphosphatidylglycerophosphate  (cytosol)

19. isoheptadecanoyl-Phosphatidylglycerophosphate phosphohydrolase, EC 3.1.3.27
   H2O + Diisoheptadecanoylphosphatidylglycerophosphate -> Phosphate + H+ + Diisoheptadecanoylphosphatidylglycerol  (cytosol)

20. anteisoheptadecanoyl-CDPdiacylglycerol:sn-glycerol-3-phosphate 3-phosphatidyltransferase, EC 2.7.8.5
   Glycerol-3-phosphate + CDP-1,2-dianteisoheptadecanoylglycerol <-> CMP + Dianteisoheptadecanoylphosphatidylglycerophosphate  (cytosol)

21. anteisoheptadecanoyl-Phosphatidylglycerophosphate phosphohydrolase, EC 3.1.3.27
   H2O + Dianteisoheptadecanoylphosphatidylglycerophosphate -> Phosphate + H+ + Dianteisoheptadecanoylphosphatidylglycerol  (cytosol)

22. isotetradecanoyl-CDPdiacylglycerol:sn-glycerol-3-phosphate 3-phosphatidyltransferase, EC 2.7.8.5
   Glycerol-3-phosphate + CDP-1,2-diisotetradecanoylglycerol <-> CMP + Diisotetradecanoylphosphatidylglycerophosphate  (cytosol)

23. isotetradecanoyl-Phosphatidylglycerophosphate phosphohydrolase, EC 3.1.3.27
   H2O + Diisotetradecanoylphosphatidylglycerophosphate -> Phosphate + H+ + Diisotetradecanoylphosphatidylglycerol  (cytosol)

24. isopentadecanoyl-CDPdiacylglycerol:sn-glycerol-3-phosphate 3-phosphatidyltransferase, EC 2.7.8.5
   Glycerol-3-phosphate + CDP-1,2-diisopentadecanoylglycerol <-> CMP + Diisopentadecanoylphosphatidylglycerophosphate  (cytosol)

25. isopentadecanoyl-Phosphatidylglycerophosphate phosphohydrolase, EC 3.1.3.27
   H2O + Diisopentadecanoylphosphatidylglycerophosphate -> Phosphate + H+ + Diisopentadecanoylphosphatidylglycerol  (cytosol)

26. anteisopentadecanoyl-CDPdiacylglycerol:sn-glycerol-3-phosphate 3-phosphatidyltransferase, EC 2.7.8.5
   Glycerol-3-phosphate + CDP-1,2-dianteisopentadecanoylglycerol <-> CMP + Dianteisopentadecanoylphosphatidylglycerophosphate  (cytosol)

27. anteisopentadecanoyl-Phosphatidylglycerophosphate phosphohydrolase, EC 3.1.3.27
   H2O + Dianteisopentadecanoylphosphatidylglycerophosphate -> Phosphate + H+ + Dianteisopentadecanoylphosphatidylglycerol  (cytosol)

28. isohexadecanoyl-CDPdiacylglycerol:sn-glycerol-3-phosphate 3-phosphatidyltransferase, EC 2.7.8.5
   Glycerol-3-phosphate + CDP-1,2-diisohexadecanoylglycerol <-> CMP + Diisohexadecanoylphosphatidylglycerophosphate  (cytosol)

29. isohexadecanoyl-Phosphatidylglycerophosphate phosphohydrolase, EC 3.1.3.27
   H2O + Diisohexadecanoylphosphatidylglycerophosphate -> Phosphate + H+ + Diisohexadecanoylphosphatidylglycerol  (cytosol)

30. PGP phosphatase, EC 3.1.3.27
   H2O + phosphatidylglycerolphosphate (1-oleoyl, 2-palmitoyl) -> Phosphate + (2S)-2,3-dihydroxypropyl (2R)-2-(hexadecanoyloxy)-3-[(9Z)-octadec-9-enoyloxy]propyl phosphate  (cytosol)

31. phosphatidylglycerol phosphatase, EC 3.1.3.27
   H2O + phosphatidylglycerolphosphate (1,2-di-stearoyl) -> Phosphate + phosphatidylglycerol (dioctadecanoyl, n-C18:0)  (cytosol)

32. phosphatidylglycerol phosphatase, EC 3.1.3.27
   H2O + 1,2-dipalmitoyl-phosphatidylglycerol-phosphate -> Phosphate + (2R)-2,3-bis(hexadecanoyloxy)propyl (2S)-2,3-dihydroxypropyl phosphate  (cytosol)

33. phosphatidylglycerol phosphatase, EC 3.1.3.27
   H2O + Phosphatidylglycerophosphate (dihexadec-9-enoyl, n-C16:1) -> Phosphate + phosphatidylglycerol (dihexadec-9-enoyl, n-C16:1)  (cytosol)